Vesicle trafficking > post-Golgi trafficking > clathrin coated vesicle (CCV) machinery > AP-2 cargo adaptor complex > small subunit sigma (AP2S)
Beta vulgaris, MapMan bin assignment (PLAZA 5.0)

Identifier: 22.3.1.3.4
Parent bin: Vesicle trafficking > post-Golgi trafficking > clathrin coated vesicle (CCV) machinery > AP-2 cargo adaptor complex

Genes assigned to this bin (1):
- EL10Ac6g15478
